A KEGG organism pathway
Organism: Nothoprocta perdicaria (Chilean tinamou) (Eukaryotes > Animals > Birds > Palaeognathae)
The steps and any description are KEGG's general ones. This genome's genes are matched to them by orthology.

## Reaction sequence 1
1) beta-D-Glucose 6-phosphate => D-Glucono-1,5-lactone 6-phosphate. beta-D-Glucose 6-phosphate + NADP+ <=> D-Glucono-1,5-lactone 6-phosphate + NADPH + H+ (R02736, EC 1.1.1.363, 1.1.1.49). Catalysed by hexose-6-phosphate dehydrogenase: H6PD (112957379).
2) D-Glucono-1,5-lactone 6-phosphate => 6-Phospho-D-gluconate. D-Glucono-1,5-lactone 6-phosphate + H2O <=> 6-Phospho-D-gluconate (R02035, EC 3.1.1.31). Catalysed by 6-phosphogluconolactonase: PGLS (112954886); hexose-6-phosphate dehydrogenase: H6PD.
3) 6-Phospho-D-gluconate => D-Ribulose 5-phosphate. 6-Phospho-D-gluconate + NADP+ <=> D-Ribulose 5-phosphate + CO2 + NADPH + H+ (R01528, EC 1.1.1.44). Catalysed by 6-phosphogluconate dehydrogenase: PGD (112959592). Alternatively: 6-Phospho-D-gluconate + NAD+ <=> D-Ribulose 5-phosphate + CO2 + NADH + H+ (R10221, EC 1.1.1.343). Catalysed by 6-phosphogluconate dehydrogenase: PGD.
4) D-Ribulose 5-phosphate <=> D-Xylulose 5-phosphate (R01529, EC 5.1.3.1). Catalysed by ribulose-phosphate 3-epimerase: RPE (112956357).
5) From the product of step 3: D-Ribulose 5-phosphate <=> D-Ribose 5-phosphate. D-Ribose 5-phosphate <=> D-Ribulose 5-phosphate (R01056, EC 5.3.1.6). Catalysed by ribose 5-phosphate isomerase A: RPIA (112943041).
6) D-Ribose 5-phosphate + D-Xylulose 5-phosphate <=> Sedoheptulose 7-phosphate + D-Glyceraldehyde 3-phosphate. Sedoheptulose 7-phosphate + D-Glyceraldehyde 3-phosphate <=> D-Ribose 5-phosphate + D-Xylulose 5-phosphate (R01641, EC 2.2.1.1). Catalysed by transketolase: TKT (112953034).
7) Sedoheptulose 7-phosphate + D-Glyceraldehyde 3-phosphate <=> D-Erythrose 4-phosphate + D-Fructose 6-phosphate (R08575, EC 2.2.1.2). Catalysed by transaldolase: TALDO1 (112952054).
8) D-Erythrose 4-phosphate + D-Xylulose 5-phosphate <=> D-Fructose 6-phosphate + D-Glyceraldehyde 3-phosphate. D-Fructose 6-phosphate + D-Glyceraldehyde 3-phosphate <=> D-Erythrose 4-phosphate + D-Xylulose 5-phosphate (R01067, EC 2.2.1.1). Catalysed by transketolase: TKT.
9) D-Fructose 6-phosphate <=> alpha-D-Glucose 6-phosphate. alpha-D-Glucose 6-phosphate <=> D-Fructose 6-phosphate (R13199, EC 5.3.1.9). Catalysed by glucose-6-phosphate isomerase: GPI (112944972).
10) alpha-D-Glucose 6-phosphate <=> beta-D-Glucose 6-phosphate (R02739, EC 5.3.1.9). Catalysed by glucose-6-phosphate isomerase: GPI.

## Further reactions
  D-Fructose 6-phosphate => D-Fructose 1,6-bisphosphate. ATP + D-Fructose 6-phosphate <=> ADP + D-Fructose 1,6-bisphosphate (R00756, EC 2.7.1.11). Catalysed by 6-phosphofructokinase 1: PFKP (112944267), PFKL (112944865), PFKM (112952237).
  D-Fructose 1,6-bisphosphate <=> D-Glyceraldehyde 3-phosphate. D-Fructose 1,6-bisphosphate <=> Glycerone phosphate + D-Glyceraldehyde 3-phosphate (R01068, EC 4.1.2.13). Catalysed by fructose-bisphosphate aldolase, class I: ALDOB (112953960), ALDOC (112954556).
  D-Ribose 5-phosphate <=> 5-Phospho-alpha-D-ribose 1-diphosphate. ATP + D-Ribose 5-phosphate <=> AMP + 5-Phospho-alpha-D-ribose 1-diphosphate (R01049, EC 2.7.6.1). Catalysed by ribose-phosphate pyrophosphokinase: PRPS2 (112954097), 112960417.
  D-Fructose 1,6-bisphosphate => D-Fructose 6-phosphate. D-Fructose 1,6-bisphosphate + H2O <=> D-Fructose 6-phosphate + Orthophosphate (R00762, EC 3.1.3.11). Catalysed by fructose-1,6-bisphosphatase I: 112946417, 112946425.
  alpha-D-Glucose 6-phosphate <=> beta-D-Fructose 6-phosphate (R02740, EC 5.3.1.9). Catalysed by glucose-6-phosphate isomerase: GPI.
  D-Gluconic acid => 6-Phospho-D-gluconate. ATP + D-Gluconic acid <=> ADP + 6-Phospho-D-gluconate (R01737, EC 2.7.1.12). Catalysed by gluconokinase: IDNK (112942811).
  D-Glycerate => 2-Phospho-D-glycerate. D-Glycerate + ATP <=> 2-Phospho-D-glycerate + ADP (R08572, EC 2.7.1.165). Catalysed by glycerate 2-kinase: GLYCTK (112953113).
  D-Glucono-1,5-lactone => D-Gluconic acid. D-Glucono-1,5-lactone + H2O <=> D-Gluconic acid (R01519, EC 3.1.1.17). Catalysed by gluconolactonase: 112943136, 112943143.
  D-Ribose <=> D-Ribose 5-phosphate. ATP + D-Ribose <=> ADP + D-Ribose 5-phosphate (R01051, EC 2.7.1.15). Catalysed by ribokinase: RBKS (112953229).
  alpha-D-Ribose 1-phosphate <=> D-Ribose 5-phosphate (R01057, EC 5.4.2.2, 5.4.2.7). Catalysed by phosphoglucomutase: PGM1 (112945527); phosphoglucomutase / phosphopentomutase: PGM2 (112945946).
  Sedoheptulose => Sedoheptulose 7-phosphate. ATP + Sedoheptulose <=> ADP + Sedoheptulose 7-phosphate (R01844, EC 2.7.1.14). Catalysed by sedoheptulokinase: SHPK (112954622).
  2-Deoxy-D-ribose 1-phosphate <=> 2-Deoxy-D-ribose 5-phosphate (R02749, EC 5.4.2.7). Catalysed by phosphoglucomutase / phosphopentomutase: PGM2.
  2-Deoxy-D-ribose 5-phosphate <=> D-Glyceraldehyde 3-phosphate. 2-Deoxy-D-ribose 5-phosphate <=> D-Glyceraldehyde 3-phosphate + Acetaldehyde (R01066, EC 4.1.2.4). Catalysed by deoxyribose-phosphate aldolase: DERA (112945502).
  Deoxyribose <=> 2-Deoxy-D-ribose 5-phosphate. 2-Deoxy-D-ribose 5-phosphate + ADP <=> Deoxyribose + ATP (R02750, EC 2.7.1.15). Catalysed by ribokinase: RBKS.

This pathway is Pentose phosphate pathway - Nothoprocta perdicaria (Chilean tinamou).
KEGG pathway npd00030
Class: Metabolism > Carbohydrate metabolism

The pentose phosphate pathway is a process of glucose turnover that produces NADPH as reducing equivalents and pentoses as essential parts of nucleotides. There are two different phases in the pathway. One is irreversible oxidative phase in which glucose-6P is converted to ribulose-5P by oxidative decarboxylation, and NADPH is generated. The other is reversible non-oxidative phase in which phosphorylated sugars are interconverted to generate xylulose-5P, ribulose-5P, and ribose-5P. Phosphoribosyl pyrophosphate (PRPP) formed from ribose-5P is an activated compound used in the biosynthesis of histidine and purine/pyrimidine nucleotides. This pathway map also shows the Entner-Doudoroff pathway where 6-P-gluconate is dehydrated and then cleaved into pyruvate and glyceraldehyde-3P.

## Modules complete in this genome
  Pentose phosphate pathway (Pentose phosphate cycle) (M00004)
  PRPP biosynthesis, ribose-5P => PRPP (M00005)
  Pentose phosphate pathway, oxidative phase, glucose-6P => ribulose-5P (M00006)
  Pentose phosphate pathway, non-oxidative phase, fructose-6P => ribose-5P (M00007)
